Carbohydrate-active enzymes of one genome, by CAZy family (locus or protein name [GenBank protein]).
Glycoside Hydrolases (GH) in 42 proteins; GlycosylTransferases (GT) in 50 proteins; Polysaccharide Lyases (PL) in 1 proteins; Carbohydrate Esterases (CE) in 4 proteins; Carbohydrate-Binding Modules (CBM) in 8 proteins

GH3 (2): CE139_08890 [AXA65927.1]; CE139_21845 [AXA68337.1]
GH5 (8): CE139_18820 [AXA67781.1]; CE139_12405 [AXA66587.1]; CE139_22945 [AXA68541.1]; CE139_00120 [AXA64268.1]; CE139_02620 [AXA64743.1]; CE139_00795 [AXA64394.1]; CE139_03245 [AXA64860.1]; CE139_13210 [AXA66736.1]
GH5+GH5 (1): CE139_11920 [AXA66498.1]
GH10 (1): CE139_15525 [AXA67166.1]
GH13 (3): CE139_14040 (TreY) [AXA66885.1]; CE139_14000 (TreS) [AXA66878.1]; CE139_13995 [AXA66877.1]
GH15 (2): CE139_08050 [AXA65765.1]; CE139_06650 [AXA65498.1]
GH19 (1): CE139_13360 [AXA66765.1]
GH23 (3): CE139_08375 [AXA65828.1]; CE139_20830 [AXA68141.1]; CE139_21905 [AXA68349.1]
GH23+CBM50+CBM50+CBM50 (1): CE139_14785 [AXA67025.1]
GH33 (1): CE139_10755 [AXA66286.1]
GH37 (1): CE139_08260 (TreA) [AXA65806.1]
GH73 (1): CE139_20090 [AXA68003.1]
GH77 (1): CE139_14045 (MalQ) [AXA66886.1]
GH103 (2): CE139_08665 [AXA65883.1]; CE139_08620 (MltB) [AXA65874.1]
GH114 (1): CE139_00630 [AXA64362.1]
GH166+CE21 (1): CE139_00805 [AXA68926.1]
GH186 (2): CE139_05205 (MdoG) [AXA65225.1]; CE139_08915 (MdoD) [AXA65932.1]
GHnc (6): CE139_19330 [AXA67858.1]; CE139_08280 [AXA65810.1]; CE139_04505 [AXA68955.1]; CE139_23185 [AXA68584.1]; CE139_21100 [AXA68190.1]; CE139_08625 [AXA65875.1]
GT1 (1): CE139_11535 [AXA66429.1]
GT2 (15): CE139_00705 [AXA64377.1]; CE139_02700 [AXA64758.1]; CE139_01245 [AXA64476.1]; CE139_02655 [AXA64750.1]; CE139_20190 [AXA68022.1]; CE139_24790 [AXA68881.1]; CE139_24810 [AXA68884.1]; CE139_07650 [AXA65691.1]; CE139_05210 [AXA65226.1]; CE139_08575 [AXA65866.1]; CE139_00720 [AXA64380.1]; CE139_02695 [AXA64757.1]; CE139_06380 [AXA65449.1]; CE139_00775 [AXA64391.1]; CE139_13950 [AXA66868.1]
GT2+GTnc (1): CE139_20040 [AXA67993.1]
GT4 (12): CE139_02675 [AXA64754.1]; CE139_00725 [AXA64381.1]; CE139_02645 [AXA64748.1]; CE139_02705 [AXA64759.1]; CE139_02680 [AXA64755.1]; CE139_01005 [AXA64433.1]; CE139_07590 [AXA65679.1]; CE139_00740 [AXA64384.1]; CE139_00830 [AXA64400.1]; CE139_23135 (fragment) [AXA68575.1]; CE139_07620 [AXA65685.1]; CE139_00730 [AXA64382.1]
GT4+GT4 (1): CE139_02710 (fragment) [AXA64760.1]
GT5 (1): CE139_14055 [AXA69019.1]
GT9 (2): CE139_07585 (WaaC) [AXA65678.1]; CE139_07580 (WaaF) [AXA65677.1]
GT19 (1): CE139_09555 [AXA66054.1]
GT20 (1): CE139_04735 (OtsA) [AXA65135.1]
GT26 (1): CE139_00780 [AXA64392.1]
GT28 (1): CE139_22410 (MurG) [AXA68441.1]
GT30 (1): CE139_22680 [AXA68491.1]
GT35 (1): CE139_22210 [AXA68405.1]
GT51 (3): CE139_05455 [AXA65273.1]; CE139_05310 [AXA65245.1]; CE139_04080 (MrcB) [AXA65017.1]
GT73 (1): CE139_10805 [AXA68997.1]
GT83 (1): CE139_01230 [AXA68930.1]
GT104 (1): CE139_15475 (EfP) [AXA67156.1]
GT119 (2): CE139_22415 (FtsW) [AXA69083.1]; CE139_08615 [AXA68984.1]
GTnc (2): CE139_20220 [AXA68027.1]; CE139_24785 (fragment) [AXA68880.1]
PL7 (1): CE139_14010 [AXA66880.1]
CE4 (2): CE139_17380 [AXA67514.1]; CE139_17185 [AXA67476.1]
CE11 (1): CE139_22385 [AXA68436.1]
CBM48+GH13 (4): CE139_14050 (TreZ) [AXA66887.1]; CE139_14005 [AXA66879.1]; CE139_14030 (GlgX) [AXA69018.1]; CE139_22205 (GlgX) [AXA68404.1]
CBM50 (3): CE139_09640 [AXA68992.1]; CE139_24160 [AXA69100.1]; CE139_01690 [AXA64561.1]

The entry described above is Pseudomonas oryzihabitans MS8.